Regulon: MLOC_15014 targets
Species: Hordeum vulgare
Database: PlantRegMap
Method: promoter scan with the factor's binding motif, no further support

Genes with the motif in their promoter (237):
MLOC_18066, MLOC_14151, MLOC_68656, MLOC_69457, MLOC_58508, MLOC_75658, MLOC_14012, MLOC_75089, MLOC_41078, MLOC_24631, MLOC_13179, MLOC_48125, MLOC_20634, MLOC_12022, MLOC_53453, MLOC_28219, MLOC_10453, MLOC_76415, MLOC_22782, MLOC_10168, MLOC_58269, MLOC_12315, MLOC_38646, MLOC_67865, MLOC_54097,
MLOC_36360, MLOC_22753, MLOC_7722, MLOC_19056, MLOC_62101, MLOC_8093, MLOC_10878, MLOC_56792, MLOC_1383, MLOC_38237, MLOC_34869, MLOC_56839, MLOC_57747, MLOC_47939, MLOC_34262, MLOC_18598, MLOC_70606, MLOC_73766, MLOC_55285, MLOC_17530, MLOC_71657, MLOC_30425, MLOC_44076, MLOC_54794, MLOC_76652,
MLOC_14971, MLOC_21409, MLOC_20050, MLOC_191, MLOC_5175, MLOC_50671, MLOC_22020, MLOC_4843, MLOC_68772, MLOC_16041, MLOC_7150, MLOC_9936, MLOC_13737, MLOC_56423, MLOC_11330, MLOC_36617, MLOC_50996, MLOC_19702, MLOC_61321, MLOC_45901, MLOC_77821, MLOC_70831, MLOC_13305, MLOC_69072, MLOC_63031,
MLOC_13107, MLOC_12214, MLOC_43456, MLOC_10735, MLOC_12003, MLOC_62538, MLOC_51217, MLOC_17292, MLOC_66477, MLOC_5371, MLOC_19772, MLOC_79191, MLOC_39346, MLOC_80894, MLOC_55385, MLOC_22488, MLOC_14907, MLOC_70612, MLOC_51039, MLOC_60911, MLOC_32668, MLOC_77328, MLOC_56124, MLOC_23616, MLOC_14395,
MLOC_17351, MLOC_62812, MLOC_18182, MLOC_62307, MLOC_78417, MLOC_68161, MLOC_8215, MLOC_58643, MLOC_57165, MLOC_37569, MLOC_16408, MLOC_66345, MLOC_61064, MLOC_20442, MLOC_21133, MLOC_76139, MLOC_56533, MLOC_16156, MLOC_60965, MLOC_37791, MLOC_49974, MLOC_50162, MLOC_16261, MLOC_38791, MLOC_75433,
MLOC_76499, MLOC_52341, MLOC_61444, MLOC_52203, MLOC_72009, MLOC_54873, MLOC_2603, MLOC_26341, MLOC_13245, MLOC_55086, MLOC_18712, MLOC_72705, MLOC_39048, MLOC_4926, MLOC_67579, MLOC_10384, MLOC_57634, MLOC_81194, MLOC_28129, MLOC_57126, MLOC_63592, MLOC_61264, MLOC_25808, MLOC_5752, MLOC_57075,
MLOC_31846, MLOC_78774, MLOC_36568, MLOC_59788, MLOC_45878, MLOC_19825, MLOC_13902, MLOC_22572, MLOC_46817, MLOC_55967, MLOC_7166, MLOC_20548, MLOC_61349, MLOC_11201, MLOC_38864, MLOC_44528, MLOC_56692, MLOC_13650, MLOC_19320, MLOC_17213, MLOC_51430, MLOC_73911, MLOC_7516, MLOC_57066, MLOC_61906,
MLOC_26843, MLOC_66440, MLOC_18560, MLOC_78080, MLOC_65917, MLOC_7831, MLOC_13954, MLOC_20120, MLOC_58140, MLOC_10056, MLOC_38133, MLOC_23430, MLOC_17736, MLOC_4353, MLOC_19317, MLOC_51956, MLOC_19858, MLOC_7702, MLOC_19719, MLOC_36494, MLOC_65774, MLOC_70130, MLOC_11143, MLOC_53636, MLOC_23772,
MLOC_25688, MLOC_75576, MLOC_40251, MLOC_57740, MLOC_73367, MLOC_54391, MLOC_16798, MLOC_9912, MLOC_64942, MLOC_18165, MLOC_9964, MLOC_15229, MLOC_19653, MLOC_61980, MLOC_13365, MLOC_41008, MLOC_11017, MLOC_81745, MLOC_11213, MLOC_45548, MLOC_6450, MLOC_74642, MLOC_34145, MLOC_29057, MLOC_66076,
MLOC_16107, MLOC_24802, MLOC_55629, MLOC_2133, MLOC_17415, MLOC_1419, MLOC_76092, MLOC_17562, MLOC_28495, MLOC_45474, MLOC_17370, MLOC_18123
